Phospholipid metabolism in Pontibaca methylaminivorans

Class: Lipid metabolism. Proteins placed by automatic annotation (unreviewed entries).

Member: acyl phosphate:glycerol-3-phosphate acyltransferase (EC 2.3.1.275). Genes: plsY (SAMN05421849_1494, A0A1R3WU51)
  an acyl phosphate + sn-glycerol 3-phosphate = a 1-acyl-sn-glycero-3-phosphate + phosphate [RHEA:34075]
Member: phosphate acyltransferase (EC 2.3.1.274). Genes: plsX (SAMN05421849_2272, A0A1R3X3A2)
  a fatty acyl-[ACP] + phosphate = an acyl phosphate + holo-[ACP] [RHEA:42292]
